EMBL GEMs Pacificimonas flava JLT2015: Tyrosine metabolism
Organism: Pacificimonas flava JLT2015
7 reactions and 4 genes.
The model file names no subsystems; reactions are grouped by the subsystem or pathway that their identifiers have in BiGG, VMH, KEGG or MetaCyc, so a group may be only a fragment of its pathway.

reaction | equation | compartment | EC | gene rule | PMID
4 Hydroxyphenylpyruvateoxygen oxidoreductase | 3-(4-Hydroxyphenyl)pyruvate + O2 → CO2 + Homogentisate | cytosol | 1.13.11.27 | WP_038283695.1 | -
Homogentisateoxygen 1 2 oxidoreductase  decyclizing | O2 + Homogentisate → H+ + 4 Maleylacetoacetate | cytosol | 1.13.11.5 | WP_008603957.1 | -
Maleylacetoacetate isomerase | 4 Maleylacetoacetate → 4 Fumarylacetoacetate | cytosol | 5.2.1.2 | WP_008602955.1 | -
Fumarylacetoacetase | H2O + 4 Fumarylacetoacetate → Acetoacetate + Fumarate + H+ | cytosol | 3.7.1.2 | - | -
4 carboxy 2 hydroxymuconate 6 semialdehyde dehydrogenase | H2O + NAD+ + 2-Hydroxy-5-carboxymethylmuconate-Semialdehyde → 2 H+ + NADH + 5-Carboxymethyl-2-hydroxymuconate | cytosol | 1.2.1.60 | - | -
5 carboxymethyl 2 hydroxymuconate delta isomerase | 5-Carboxymethyl-2-hydroxymuconate → 5-Carboxy-2-oxohept-3-enedioate | cytosol | 5.3.3.10 | - | -
2-hydroxyhepta-2,4-diene-1,7-dioate isomerase | 2-Hydroxyhepta-2-4-dienedioate ⇌ 2-Oxohept-3-ene-1,7-dioate | cytosol | - | WP_038281008.1 | -